NAD biosynthesis in Turneriella parva DSM 21527

Genome GCF_000266885.1 (Spirochaetota); 6 of 9 orthologous groups present.

- NadB, Aspartate oxidase (COG0029; EC 1.4.3.16): TURPA_RS18885 (WP_014804864.1, 556 aa)
  L-aspartate + O2 = iminosuccinate + H2O2
- NadA, Quinolinate synthase (COG0379; EC 2.5.1.72): TURPA_RS14415 (WP_014804035.1, 323 aa)
  iminosuccinate + dihydroxyacetone phosphate = quinolinate + phosphate + 2 H2O + H(+)
- NadC, Nicotinate-nucleotide pyrophosphorylase (COG0157; EC 2.4.2.19): TURPA_RS22605 (WP_014804064.1, 553 aa)
  nicotinate beta-D-ribonucleotide + CO2 + diphosphate = quinolinate + 5-phospho-alpha-D-ribose 1-diphosphate + 2 H(+)
- NadD, Nicotinate mononucleotide adenylyltransferase (COG1057; EC 2.7.7.18): TURPA_RS21995 (WP_014803870.1, 185 aa)
  nicotinate beta-D-ribonucleotide + ATP + H(+) = deamido-NAD(+) + diphosphate
- NadE, NAD+ synthase (COG0171; EC 6.3.1.5): TURPA_RS15595 (WP_014804268.1, 281 aa)
  deamido-NAD(+) + NH4(+) + ATP = AMP + diphosphate + NAD(+) + H(+)
- PncC, Nicotinamide mononucleotide deamidase (COG1546; EC 3.5.1.42): TURPA_RS19925 (WP_014805072.1, 416 aa)
  beta-nicotinamide D-ribonucleotide + H2O = nicotinate beta-D-ribonucleotide + NH4(+)
Not found in this genome: PncB (COG1488), NadR (COG1056), NadR3 (COG3172)
